AGORA2 Ochrobactrum anthropi FRAF13: Fatty acid synthesis (part 2 of 2)
Organism: Ochrobactrum anthropi FRAF13
146 reactions and 32 genes.
Reactions are grouped by the subsystem they have in other AGORA2 strains.

- 12-methyl-3-oxo-tridecanoyl-ACP + H+ + NADPH <-> 12-methyl-3-hydroxy-tridecanoyl-ACP + NADP+ in the cytoplasm. 12-methyl-3-oxo-tridecanoyl-ACPNADP+ oxidoreductase (EC 1.1.1.100), encoded by Ochrobactrum_anthropi_FRAF13__.RAST.CDS.2905 or Ochrobactrum_anthropi_FRAF13__.RAST.CDS.161 or Ochrobactrum_anthropi_FRAF13__.RAST.CDS.2201 or Ochrobactrum_anthropi_FRAF13__.RAST.CDS.3489 or Ochrobactrum_anthropi_FRAF13__.RAST.CDS.1281 or Ochrobactrum_anthropi_FRAF13__.RAST.CDS.3852 or Ochrobactrum_anthropi_FRAF13__.RAST.CDS.2645 or Ochrobactrum_anthropi_FRAF13__.RAST.CDS.3447 or Ochrobactrum_anthropi_FRAF13__.RAST.CDS.4157 or Ochrobactrum_anthropi_FRAF13__.RAST.CDS.4338 or Ochrobactrum_anthropi_FRAF13__.RAST.CDS.2339 or Ochrobactrum_anthropi_FRAF13__.RAST.CDS.1840 or Ochrobactrum_anthropi_FRAF13__.RAST.CDS.164 or Ochrobactrum_anthropi_FRAF13__.RAST.CDS.4350 or Ochrobactrum_anthropi_FRAF13__.RAST.CDS.874 or Ochrobactrum_anthropi_FRAF13__.RAST.CDS.3880.
- 10-methyl-trans-undec-2-enoyl-ACP + H+ + NADH -> 10-methyl-undecanoyl-ACP + NAD+ in the cytoplasm. 10-methyl-trans-undec-2-enoyl-ACPNAD+ oxidoreductase (A-specific) (EC 1.3.1.9), encoded by Ochrobactrum_anthropi_FRAF13__.RAST.CDS.836 or Ochrobactrum_anthropi_FRAF13__.RAST.CDS.307.
- H+ + NADH + trans-Dodec-2-enoyl-[acyl-carrier protein] -> Dodecanoyl-ACP (n-C12:0ACP) + NAD+ in the cytoplasm. enoyl-[acyl-carrier-protein] reductase (NADH) (n-C12:0) (EC 1.3.1.9), encoded by Ochrobactrum_anthropi_FRAF13__.RAST.CDS.307 or Ochrobactrum_anthropi_FRAF13__.RAST.CDS.836.
- H+ + NADPH + trans-Dodec-2-enoyl-[acyl-carrier protein] -> Dodecanoyl-ACP (n-C12:0ACP) + NADP+ in the cytoplasm. enoyl-[acyl-carrier-protein] reductase (NADPH) (n-C12:0) (EC 1.3.1.10), encoded by Ochrobactrum_anthropi_FRAF13__.RAST.CDS.3969.
- 12-methyl-trans-tridec-2-enoyl-ACP + H+ + NADPH -> 12-methyl-tridecanoyl-ACP + NADP+ in the cytoplasm. 12mttritec2eACP[c][e]:nad[c]P+ oxidoreductase (A-specific) (EC 1.3.1.10), encoded by Ochrobactrum_anthropi_FRAF13__.RAST.CDS.3969.
- 12-methyl-tridecanoyl-ACP + H+ + Malonyl-[acyl-carrier protein] -> 14-methyl-3-oxo-pentadecanoyl-ACP + acyl carrier protein + CO2 in the cytoplasm. 12-methyl-tridecanoyl-ACPmalonyl-[acyl-carrier-protein] C-acyltransferase (decarboxylating) (EC 2.3.1.41), encoded by (Ochrobactrum_anthropi_FRAF13__.RAST.CDS.1130 or Ochrobactrum_anthropi_FRAF13__.RAST.CDS.877) and Ochrobactrum_anthropi_FRAF13__.RAST.CDS.3441.
- 14-methyl-3-oxo-pentadecanoyl-ACP + H+ + NADPH <-> 14-methyl-3-hydroxy-pentadecanoyl-ACP + NADP+ in the cytoplasm. 14-methyl-3-oxo-pentadecanoyl-ACPNADP+ oxidoreductase (EC 1.1.1.100), encoded by Ochrobactrum_anthropi_FRAF13__.RAST.CDS.3880 or Ochrobactrum_anthropi_FRAF13__.RAST.CDS.874 or Ochrobactrum_anthropi_FRAF13__.RAST.CDS.4350 or Ochrobactrum_anthropi_FRAF13__.RAST.CDS.164 or Ochrobactrum_anthropi_FRAF13__.RAST.CDS.2339 or Ochrobactrum_anthropi_FRAF13__.RAST.CDS.1840 or Ochrobactrum_anthropi_FRAF13__.RAST.CDS.4338 or Ochrobactrum_anthropi_FRAF13__.RAST.CDS.3852 or Ochrobactrum_anthropi_FRAF13__.RAST.CDS.3447 or Ochrobactrum_anthropi_FRAF13__.RAST.CDS.4157 or Ochrobactrum_anthropi_FRAF13__.RAST.CDS.2645 or Ochrobactrum_anthropi_FRAF13__.RAST.CDS.1281 or Ochrobactrum_anthropi_FRAF13__.RAST.CDS.161 or Ochrobactrum_anthropi_FRAF13__.RAST.CDS.2201 or Ochrobactrum_anthropi_FRAF13__.RAST.CDS.2905 or Ochrobactrum_anthropi_FRAF13__.RAST.CDS.3489.
- 12-methyl-trans-tridec-2-enoyl-ACP + H+ + NADH -> 12-methyl-tridecanoyl-ACP + NAD+ in the cytoplasm. 12-methyl-trans-tridec-2-enoyl-ACPNAD+ oxidoreductase (A-specific) (EC 1.3.1.9), encoded by Ochrobactrum_anthropi_FRAF13__.RAST.CDS.836 or Ochrobactrum_anthropi_FRAF13__.RAST.CDS.307.
- H+ + NADH + trans-Tetradec-2-enoyl-[acyl-carrier protein] -> Myristoyl-ACP (n-C14:0ACP) + NAD+ in the cytoplasm. enoyl-[acyl-carrier-protein] reductase (NADH) (n-C14:0) (EC 1.3.1.9), encoded by Ochrobactrum_anthropi_FRAF13__.RAST.CDS.836 or Ochrobactrum_anthropi_FRAF13__.RAST.CDS.307.
- H+ + Malonyl-[acyl-carrier protein] + Myristoyl-ACP (n-C14:0ACP) -> 3-Oxohexadecanoyl-[acyl-carrier protein] + acyl carrier protein + CO2 in the cytoplasm. 3-oxoacyl-[acyl-carrier-protein] synthase (n-C16:0) (EC 2.3.1.41), encoded by ((Ochrobactrum_anthropi_FRAF13__.RAST.CDS.1130 or Ochrobactrum_anthropi_FRAF13__.RAST.CDS.877) and Ochrobactrum_anthropi_FRAF13__.RAST.CDS.3441) or Ochrobactrum_anthropi_FRAF13__.RAST.CDS.308.
- 3-Oxohexadecanoyl-[acyl-carrier protein] + H+ + NADPH <-> R-3-hydroxypalmitoyl-[acyl-carrier protein] + NADP+ in the cytoplasm. 3-oxoacyl-[acyl-carrier-protein] reductase (n-C16:0) (EC 1.1.1.100), encoded by Ochrobactrum_anthropi_FRAF13__.RAST.CDS.3880 or Ochrobactrum_anthropi_FRAF13__.RAST.CDS.874 or Ochrobactrum_anthropi_FRAF13__.RAST.CDS.4350 or Ochrobactrum_anthropi_FRAF13__.RAST.CDS.164 or Ochrobactrum_anthropi_FRAF13__.RAST.CDS.1840 or Ochrobactrum_anthropi_FRAF13__.RAST.CDS.2339 or Ochrobactrum_anthropi_FRAF13__.RAST.CDS.4338 or Ochrobactrum_anthropi_FRAF13__.RAST.CDS.3852 or Ochrobactrum_anthropi_FRAF13__.RAST.CDS.4157 or Ochrobactrum_anthropi_FRAF13__.RAST.CDS.3447 or Ochrobactrum_anthropi_FRAF13__.RAST.CDS.2645 or Ochrobactrum_anthropi_FRAF13__.RAST.CDS.1281 or Ochrobactrum_anthropi_FRAF13__.RAST.CDS.2201 or Ochrobactrum_anthropi_FRAF13__.RAST.CDS.161 or Ochrobactrum_anthropi_FRAF13__.RAST.CDS.2905 or Ochrobactrum_anthropi_FRAF13__.RAST.CDS.3489.
- H+ + NADPH + trans-Tetradec-2-enoyl-[acyl-carrier protein] -> Myristoyl-ACP (n-C14:0ACP) + NADP+ in the cytoplasm. enoyl-[acyl-carrier-protein] reductase (NADPH) (n-C14:0) (EC 1.3.1.10), encoded by Ochrobactrum_anthropi_FRAF13__.RAST.CDS.3969.
- 14-methyl-trans-pentadec-2-enoyl-ACP + H+ + NADPH -> 14-methyl-pentadecanoyl-ACP + NADP+ in the cytoplasm. 14mtpentdec2eACP[c][e]:nad[c]P+ oxidoreductase (A-specific) (EC 1.3.1.10), encoded by Ochrobactrum_anthropi_FRAF13__.RAST.CDS.3969.
- 14-methyl-trans-pentadec-2-enoyl-ACP + H+ + NADH -> 14-methyl-pentadecanoyl-ACP + NAD+ in the cytoplasm. 14-methyl-trans-pentadec-2-enoyl-ACPNAD+ oxidoreductase (A-specific) (EC 1.3.1.9), encoded by Ochrobactrum_anthropi_FRAF13__.RAST.CDS.836 or Ochrobactrum_anthropi_FRAF13__.RAST.CDS.307.
- H+ + NADH + trans-Hexadec-2-enoyl-[acyl-carrier protein] -> NAD+ + Palmitoyl-ACP (n-C16:0ACP) in the cytoplasm. enoyl-[acyl-carrier-protein] reductase (NADH) (n-C16:0) (EC 1.3.1.9), encoded by Ochrobactrum_anthropi_FRAF13__.RAST.CDS.836 or Ochrobactrum_anthropi_FRAF13__.RAST.CDS.307.
- H+ + Malonyl-[acyl-carrier protein] + Palmitoyl-ACP (n-C16:0ACP) -> 3-Oxooctadecanoyl-[acyl-carrier protein] + acyl carrier protein + CO2 in the cytoplasm. 3-oxoacyl-[acyl-carrier-protein] synthase (n-C18:0) (EC 2.3.1.41), encoded by (Ochrobactrum_anthropi_FRAF13__.RAST.CDS.1130 or Ochrobactrum_anthropi_FRAF13__.RAST.CDS.877) and Ochrobactrum_anthropi_FRAF13__.RAST.CDS.3441.
- 3-Oxooctadecanoyl-[acyl-carrier protein] + H+ + NADPH <-> (R)-3-Hydroxyoctadecanoyl-[acyl-carrier protein] + NADP+ in the cytoplasm. 3-oxoacyl-[acyl-carrier-protein] reductase (n-C18:0) (EC 1.1.1.100), encoded by Ochrobactrum_anthropi_FRAF13__.RAST.CDS.874 or Ochrobactrum_anthropi_FRAF13__.RAST.CDS.3880 or Ochrobactrum_anthropi_FRAF13__.RAST.CDS.164 or Ochrobactrum_anthropi_FRAF13__.RAST.CDS.2339 or Ochrobactrum_anthropi_FRAF13__.RAST.CDS.1840 or Ochrobactrum_anthropi_FRAF13__.RAST.CDS.4350 or Ochrobactrum_anthropi_FRAF13__.RAST.CDS.3852 or Ochrobactrum_anthropi_FRAF13__.RAST.CDS.4157 or Ochrobactrum_anthropi_FRAF13__.RAST.CDS.3447 or Ochrobactrum_anthropi_FRAF13__.RAST.CDS.2645 or Ochrobactrum_anthropi_FRAF13__.RAST.CDS.4338 or Ochrobactrum_anthropi_FRAF13__.RAST.CDS.2201 or Ochrobactrum_anthropi_FRAF13__.RAST.CDS.161 or Ochrobactrum_anthropi_FRAF13__.RAST.CDS.2905 or Ochrobactrum_anthropi_FRAF13__.RAST.CDS.3489 or Ochrobactrum_anthropi_FRAF13__.RAST.CDS.1281.
- H+ + NADPH + trans-Hexadec-2-enoyl-[acyl-carrier protein] -> NADP+ + Palmitoyl-ACP (n-C16:0ACP) in the cytoplasm. enoyl-[acyl-carrier-protein] reductase (NADPH) (n-C16:0) (EC 1.3.1.10), encoded by Ochrobactrum_anthropi_FRAF13__.RAST.CDS.3969.
- H+ + NADH + trans-octadec-2-enoyl-[acyl-carrier protein] -> NAD+ + Octadecanoyl-ACP (n-C18:0ACP) in the cytoplasm. enoyl-[acyl-carrier-protein] reductase (NADH) (n-C18:0) (EC 1.3.1.9), encoded by Ochrobactrum_anthropi_FRAF13__.RAST.CDS.307 or Ochrobactrum_anthropi_FRAF13__.RAST.CDS.836.
- H+ + NADPH + trans-octadec-2-enoyl-[acyl-carrier protein] -> NADP+ + Octadecanoyl-ACP (n-C18:0ACP) in the cytoplasm. enoyl-[acyl-carrier-protein] reductase (NADPH) (n-C18:0) (EC 1.3.1.10), encoded by Ochrobactrum_anthropi_FRAF13__.RAST.CDS.3969.
- But-2-enoyl-[acyl-carrier protein] + H+ + NADH -> Butyryl-ACP (n-C4:0ACP) + NAD+ in the cytoplasm. enoyl-[acyl-carrier-protein] reductase (NADH) (n-C4:0) (EC 1.3.1.9), encoded by Ochrobactrum_anthropi_FRAF13__.RAST.CDS.836 or Ochrobactrum_anthropi_FRAF13__.RAST.CDS.307.
- Butyryl-ACP (n-C4:0ACP) + H+ + Malonyl-[acyl-carrier protein] -> 3-Oxohexanoyl-[acyl-carrier protein] + acyl carrier protein + CO2 in the cytoplasm. 3-oxoacyl-[acyl-carrier-protein] synthase (n-C6:0) (EC 2.3.1.41), encoded by ((Ochrobactrum_anthropi_FRAF13__.RAST.CDS.877 or Ochrobactrum_anthropi_FRAF13__.RAST.CDS.1130) and Ochrobactrum_anthropi_FRAF13__.RAST.CDS.3441) or Ochrobactrum_anthropi_FRAF13__.RAST.CDS.308.
- 3-Oxohexanoyl-[acyl-carrier protein] + H+ + NADPH <-> (R)-3-Hydroxyhexanoyl-[acyl-carrier protein] + NADP+ in the cytoplasm. 3-oxoacyl-[acyl-carrier-protein] reductase (n-C6:0) (EC 1.1.1.100), encoded by Ochrobactrum_anthropi_FRAF13__.RAST.CDS.1281 or Ochrobactrum_anthropi_FRAF13__.RAST.CDS.3489 or Ochrobactrum_anthropi_FRAF13__.RAST.CDS.2905 or Ochrobactrum_anthropi_FRAF13__.RAST.CDS.2201 or Ochrobactrum_anthropi_FRAF13__.RAST.CDS.161 or Ochrobactrum_anthropi_FRAF13__.RAST.CDS.4338 or Ochrobactrum_anthropi_FRAF13__.RAST.CDS.2645 or Ochrobactrum_anthropi_FRAF13__.RAST.CDS.4157 or Ochrobactrum_anthropi_FRAF13__.RAST.CDS.3447 or Ochrobactrum_anthropi_FRAF13__.RAST.CDS.3852 or Ochrobactrum_anthropi_FRAF13__.RAST.CDS.4350 or Ochrobactrum_anthropi_FRAF13__.RAST.CDS.2339 or Ochrobactrum_anthropi_FRAF13__.RAST.CDS.1840 or Ochrobactrum_anthropi_FRAF13__.RAST.CDS.164 or Ochrobactrum_anthropi_FRAF13__.RAST.CDS.3880 or Ochrobactrum_anthropi_FRAF13__.RAST.CDS.874.
- But-2-enoyl-[acyl-carrier protein] + H+ + NADPH -> Butyryl-ACP (n-C4:0ACP) + NADP+ in the cytoplasm. enoyl-[acyl-carrier-protein] reductase (NADPH) (n-C4:0) (EC 1.3.1.10), encoded by Ochrobactrum_anthropi_FRAF13__.RAST.CDS.3969.
- 4-methyl-trans-pent-2-enoyl-ACP + H+ + NADPH -> 4-methyl-pentanoyl-ACP + NADP+ in the cytoplasm. 4mtpent2eACP[c][e]:nad[c]P+ oxidoreductase (A-specific) (EC 1.3.1.10), encoded by Ochrobactrum_anthropi_FRAF13__.RAST.CDS.3969.
- 4-methyl-pentanoyl-ACP + H+ + Malonyl-[acyl-carrier protein] -> 6-methyl-3-oxo-heptanoyl-ACP + acyl carrier protein + CO2 in the cytoplasm. 4-methyl-pentanoyl-ACPmalonyl-[acyl-carrier-protein] C-acyltransferase (decarboxylating) (EC 2.3.1.41), encoded by (Ochrobactrum_anthropi_FRAF13__.RAST.CDS.1130 or Ochrobactrum_anthropi_FRAF13__.RAST.CDS.877) and Ochrobactrum_anthropi_FRAF13__.RAST.CDS.3441.
- 6-methyl-3-oxo-heptanoyl-ACP + H+ + NADPH <-> 6-methyl-3-hydroxy-heptanoyl-ACP + NADP+ in the cytoplasm. 6-methyl-3-oxo-heptanoyl-ACPNADP+ oxidoreductase (EC 1.1.1.100), encoded by Ochrobactrum_anthropi_FRAF13__.RAST.CDS.3447 or Ochrobactrum_anthropi_FRAF13__.RAST.CDS.4157 or Ochrobactrum_anthropi_FRAF13__.RAST.CDS.2645 or Ochrobactrum_anthropi_FRAF13__.RAST.CDS.3852 or Ochrobactrum_anthropi_FRAF13__.RAST.CDS.4338 or Ochrobactrum_anthropi_FRAF13__.RAST.CDS.3489 or Ochrobactrum_anthropi_FRAF13__.RAST.CDS.2201 or Ochrobactrum_anthropi_FRAF13__.RAST.CDS.161 or Ochrobactrum_anthropi_FRAF13__.RAST.CDS.2905 or Ochrobactrum_anthropi_FRAF13__.RAST.CDS.1281 or Ochrobactrum_anthropi_FRAF13__.RAST.CDS.874 or Ochrobactrum_anthropi_FRAF13__.RAST.CDS.3880 or Ochrobactrum_anthropi_FRAF13__.RAST.CDS.164 or Ochrobactrum_anthropi_FRAF13__.RAST.CDS.2339 or Ochrobactrum_anthropi_FRAF13__.RAST.CDS.1840 or Ochrobactrum_anthropi_FRAF13__.RAST.CDS.4350.
- 4-methyl-trans-pent-2-enoyl-ACP + H+ + NADH -> 4-methyl-pentanoyl-ACP + NAD+ in the cytoplasm. 4-methyl-trans-pent-2-enoyl-ACPNAD+ oxidoreductase (A-specific) (EC 1.3.1.9), encoded by Ochrobactrum_anthropi_FRAF13__.RAST.CDS.307 or Ochrobactrum_anthropi_FRAF13__.RAST.CDS.836.
- H+ + NADH + trans-Hex-2-enoyl-[acyl-carrier protein] -> Hexanoyl-ACP (n-C6:0ACP) + NAD+ in the cytoplasm. enoyl-[acyl-carrier-protein] reductase (NADH) (n-C6:0) (EC 1.3.1.9), encoded by Ochrobactrum_anthropi_FRAF13__.RAST.CDS.836 or Ochrobactrum_anthropi_FRAF13__.RAST.CDS.307.
- H+ + Hexanoyl-ACP (n-C6:0ACP) + Malonyl-[acyl-carrier protein] -> 3-Oxooctanoyl-[acyl-carrier protein] + acyl carrier protein + CO2 in the cytoplasm. 3-oxoacyl-[acyl-carrier-protein] synthase (n-C8:0) (EC 2.3.1.41), encoded by ((Ochrobactrum_anthropi_FRAF13__.RAST.CDS.1130 or Ochrobactrum_anthropi_FRAF13__.RAST.CDS.877) and Ochrobactrum_anthropi_FRAF13__.RAST.CDS.3441) or Ochrobactrum_anthropi_FRAF13__.RAST.CDS.308.
- 3-Oxooctanoyl-[acyl-carrier protein] + H+ + NADPH <-> (R)-3-Hydroxyoctanoyl-[acyl-carrier protein] + NADP+ in the cytoplasm. 3-oxoacyl-[acyl-carrier-protein] reductase (n-C8:0) (EC 1.1.1.100), encoded by Ochrobactrum_anthropi_FRAF13__.RAST.CDS.1281 or Ochrobactrum_anthropi_FRAF13__.RAST.CDS.3489 or Ochrobactrum_anthropi_FRAF13__.RAST.CDS.2201 or Ochrobactrum_anthropi_FRAF13__.RAST.CDS.161 or Ochrobactrum_anthropi_FRAF13__.RAST.CDS.2905 or Ochrobactrum_anthropi_FRAF13__.RAST.CDS.4338 or Ochrobactrum_anthropi_FRAF13__.RAST.CDS.3447 or Ochrobactrum_anthropi_FRAF13__.RAST.CDS.4157 or Ochrobactrum_anthropi_FRAF13__.RAST.CDS.2645 or Ochrobactrum_anthropi_FRAF13__.RAST.CDS.3852 or Ochrobactrum_anthropi_FRAF13__.RAST.CDS.4350 or Ochrobactrum_anthropi_FRAF13__.RAST.CDS.164 or Ochrobactrum_anthropi_FRAF13__.RAST.CDS.1840 or Ochrobactrum_anthropi_FRAF13__.RAST.CDS.2339 or Ochrobactrum_anthropi_FRAF13__.RAST.CDS.3880 or Ochrobactrum_anthropi_FRAF13__.RAST.CDS.874.
- H+ + NADPH + trans-Hex-2-enoyl-[acyl-carrier protein] -> Hexanoyl-ACP (n-C6:0ACP) + NADP+ in the cytoplasm. enoyl-[acyl-carrier-protein] reductase (NADPH) (n-C6:0) (EC 1.3.1.10), encoded by Ochrobactrum_anthropi_FRAF13__.RAST.CDS.3969.
- 6-methyl-trans-hept-2-enoyl-ACP + H+ + NADPH -> 6-methyl-heptanoyl-ACP + NADP+ in the cytoplasm. 6mthept2eACP[c][e]:nad[c]P+ oxidoreductase (A-specific) (EC 1.3.1.10), encoded by Ochrobactrum_anthropi_FRAF13__.RAST.CDS.3969.
- 6-methyl-heptanoyl-ACP + H+ + Malonyl-[acyl-carrier protein] -> 8-methyl-3-oxo-nonanoyl-ACP + acyl carrier protein + CO2 in the cytoplasm. 6-methyl-heptanoyl-ACPmalonyl-[acyl-carrier-protein] C-acyltransferase (decarboxylating) (EC 2.3.1.41), encoded by (Ochrobactrum_anthropi_FRAF13__.RAST.CDS.877 or Ochrobactrum_anthropi_FRAF13__.RAST.CDS.1130) and Ochrobactrum_anthropi_FRAF13__.RAST.CDS.3441.
- 8-methyl-3-oxo-nonanoyl-ACP + H+ + NADPH <-> 8-methyl-3-hydroxy-nonanoyl-ACP + NADP+ in the cytoplasm. 8-methyl-3-oxo-nonanoyl-ACPNADP+ oxidoreductase (EC 1.1.1.100), encoded by Ochrobactrum_anthropi_FRAF13__.RAST.CDS.1281 or Ochrobactrum_anthropi_FRAF13__.RAST.CDS.161 or Ochrobactrum_anthropi_FRAF13__.RAST.CDS.2201 or Ochrobactrum_anthropi_FRAF13__.RAST.CDS.2905 or Ochrobactrum_anthropi_FRAF13__.RAST.CDS.3489 or Ochrobactrum_anthropi_FRAF13__.RAST.CDS.4338 or Ochrobactrum_anthropi_FRAF13__.RAST.CDS.3852 or Ochrobactrum_anthropi_FRAF13__.RAST.CDS.3447 or Ochrobactrum_anthropi_FRAF13__.RAST.CDS.4157 or Ochrobactrum_anthropi_FRAF13__.RAST.CDS.2645 or Ochrobactrum_anthropi_FRAF13__.RAST.CDS.4350 or Ochrobactrum_anthropi_FRAF13__.RAST.CDS.164 or Ochrobactrum_anthropi_FRAF13__.RAST.CDS.1840 or Ochrobactrum_anthropi_FRAF13__.RAST.CDS.2339 or Ochrobactrum_anthropi_FRAF13__.RAST.CDS.3880 or Ochrobactrum_anthropi_FRAF13__.RAST.CDS.874.
- 6-methyl-trans-hept-2-enoyl-ACP + H+ + NADH -> 6-methyl-heptanoyl-ACP + NAD+ in the cytoplasm. 6-methyl-trans-hept-2-enoyl-ACPNAD+ oxidoreductase (A-specific) (EC 1.3.1.9), encoded by Ochrobactrum_anthropi_FRAF13__.RAST.CDS.307 or Ochrobactrum_anthropi_FRAF13__.RAST.CDS.836.
- H+ + NADH + trans-Oct-2-enoyl-[acyl-carrier protein] -> NAD+ + Octanoyl-ACP (n-C8:0ACP) in the cytoplasm. enoyl-[acyl-carrier-protein] reductase (NADH) (n-C8:0) (EC 1.3.1.9), encoded by Ochrobactrum_anthropi_FRAF13__.RAST.CDS.836 or Ochrobactrum_anthropi_FRAF13__.RAST.CDS.307.
- H+ + Malonyl-[acyl-carrier protein] + Octanoyl-ACP (n-C8:0ACP) -> 3-Oxodecanoyl-[acyl-carrier protein] + acyl carrier protein + CO2 in the cytoplasm. 3-oxoacyl-[acyl-carrier-protein] synthase (n-C10:0) (EC 2.3.1.41), encoded by (Ochrobactrum_anthropi_FRAF13__.RAST.CDS.3441 and (Ochrobactrum_anthropi_FRAF13__.RAST.CDS.877 or Ochrobactrum_anthropi_FRAF13__.RAST.CDS.1130)) or Ochrobactrum_anthropi_FRAF13__.RAST.CDS.308.
- 3-Oxodecanoyl-[acyl-carrier protein] + H+ + NADPH <-> (R)-3-Hydroxydecanoyl-[acyl-carrier protein] + NADP+ in the cytoplasm. 3-oxoacyl-[acyl-carrier-protein] reductase (n-C10:0) (EC 1.1.1.100), encoded by Ochrobactrum_anthropi_FRAF13__.RAST.CDS.4350 or Ochrobactrum_anthropi_FRAF13__.RAST.CDS.1840 or Ochrobactrum_anthropi_FRAF13__.RAST.CDS.2339 or Ochrobactrum_anthropi_FRAF13__.RAST.CDS.164 or Ochrobactrum_anthropi_FRAF13__.RAST.CDS.3880 or Ochrobactrum_anthropi_FRAF13__.RAST.CDS.874 or Ochrobactrum_anthropi_FRAF13__.RAST.CDS.1281 or Ochrobactrum_anthropi_FRAF13__.RAST.CDS.3489 or Ochrobactrum_anthropi_FRAF13__.RAST.CDS.2905 or Ochrobactrum_anthropi_FRAF13__.RAST.CDS.161 or Ochrobactrum_anthropi_FRAF13__.RAST.CDS.2201 or Ochrobactrum_anthropi_FRAF13__.RAST.CDS.4338 or Ochrobactrum_anthropi_FRAF13__.RAST.CDS.2645 or Ochrobactrum_anthropi_FRAF13__.RAST.CDS.3447 or Ochrobactrum_anthropi_FRAF13__.RAST.CDS.4157 or Ochrobactrum_anthropi_FRAF13__.RAST.CDS.3852.
- H+ + NADPH + trans-Oct-2-enoyl-[acyl-carrier protein] -> NADP+ + Octanoyl-ACP (n-C8:0ACP) in the cytoplasm. enoyl-[acyl-carrier-protein] reductase (NADPH) (n-C8:0) (EC 1.3.1.10), encoded by Ochrobactrum_anthropi_FRAF13__.RAST.CDS.3969.
- 8-methyl-trans-non-2-enoyl-ACP + H+ + NADPH -> 8-methyl-nonanoyl-ACP + NADP+ in the cytoplasm. 8mtnon2eACP[c][e]:nad[c]P+ oxidoreductase (A-specific) (EC 1.3.1.10), encoded by Ochrobactrum_anthropi_FRAF13__.RAST.CDS.3969.
- 8-methyl-nonanoyl-ACP + H+ + Malonyl-[acyl-carrier protein] -> 10-methyl-3-oxo-undecanoyl-ACP + acyl carrier protein + CO2 in the cytoplasm. 8-methyl-nonanoyl-ACPmalonyl-[acyl-carrier-protein] C-acyltransferase (decarboxylating) (EC 2.3.1.41), encoded by Ochrobactrum_anthropi_FRAF13__.RAST.CDS.3441 and (Ochrobactrum_anthropi_FRAF13__.RAST.CDS.1130 or Ochrobactrum_anthropi_FRAF13__.RAST.CDS.877).
- 10-methyl-3-oxo-undecanoyl-ACP + H+ + NADPH <-> 10-methyl-3-hydroxy-undecanoyl-ACP + NADP+ in the cytoplasm. 10-methyl-3-oxo-undecanoyl-ACPNADP+ oxidoreductase (EC 1.1.1.100), encoded by Ochrobactrum_anthropi_FRAF13__.RAST.CDS.4350 or Ochrobactrum_anthropi_FRAF13__.RAST.CDS.1840 or Ochrobactrum_anthropi_FRAF13__.RAST.CDS.2339 or Ochrobactrum_anthropi_FRAF13__.RAST.CDS.164 or Ochrobactrum_anthropi_FRAF13__.RAST.CDS.3880 or Ochrobactrum_anthropi_FRAF13__.RAST.CDS.874 or Ochrobactrum_anthropi_FRAF13__.RAST.CDS.1281 or Ochrobactrum_anthropi_FRAF13__.RAST.CDS.3489 or Ochrobactrum_anthropi_FRAF13__.RAST.CDS.2905 or Ochrobactrum_anthropi_FRAF13__.RAST.CDS.2201 or Ochrobactrum_anthropi_FRAF13__.RAST.CDS.161 or Ochrobactrum_anthropi_FRAF13__.RAST.CDS.4338 or Ochrobactrum_anthropi_FRAF13__.RAST.CDS.2645 or Ochrobactrum_anthropi_FRAF13__.RAST.CDS.3447 or Ochrobactrum_anthropi_FRAF13__.RAST.CDS.4157 or Ochrobactrum_anthropi_FRAF13__.RAST.CDS.3852.
- 8-methyl-trans-non-2-enoyl-ACP + H+ + NADH -> 8-methyl-nonanoyl-ACP + NAD+ in the cytoplasm. 8-methyl-trans-non-2-enoyl-ACPNAD+ oxidoreductase (A-specific) (EC 1.3.1.9), encoded by Ochrobactrum_anthropi_FRAF13__.RAST.CDS.307 or Ochrobactrum_anthropi_FRAF13__.RAST.CDS.836.
- 2-Methylprop-2-enoyl-CoA + H2O -> (S)-3-Hydroxyisobutyryl-CoA in the cytoplasm. 3-hydroxyacyl-CoA dehydratase (3-hydroxyisobutyryl-CoA) (EC 4.2.1.17), encoded by Ochrobactrum_anthropi_FRAF13__.RAST.CDS.3421 or Ochrobactrum_anthropi_FRAF13__.RAST.CDS.827.
- (R)-3-hydroxybutanoyl-CoA(4-) <-> crotonoyl-CoA(4-) + H2O in the cytoplasm. 3-hydroxyacyl-CoA ((R)-3-hydroxybutanoyl-CoA) (EC 4.2.1.55), encoded by Ochrobactrum_anthropi_FRAF13__.RAST.CDS.167.
- (S)-3-hydroxybutanoyl-CoA(4-) <-> crotonoyl-CoA(4-) + H2O in the cytoplasm. 3-hydroxyacyl-CoA dehydratase (3-hydroxybutanoyl-CoA) (EC 4.2.1.17), encoded by Ochrobactrum_anthropi_FRAF13__.RAST.CDS.827.
- 2-methylcrotonoyl-CoA(4-) + H2O <-> (2S,3S)-3-hydroxy-2-methylbutanoyl-CoA(4-) in the cytoplasm. 2-Methylprop-2-enoyl-CoA (2-Methylbut-2-enoyl-CoA) (EC 4.2.1.17), encoded by Ochrobactrum_anthropi_FRAF13__.RAST.CDS.827 or Ochrobactrum_anthropi_FRAF13__.RAST.CDS.2885.
- (2S,3S)-3-hydroxy-2-methylbutanoyl-CoA(4-) + NAD+ <-> 2-methylacetoacetyl-CoA(4-) + H+ + NADH in the cytoplasm. 3-hydroxyacyl-CoA dehydrogenase (2-Methylacetoacetyl-CoA) (EC 1.1.1.35), encoded by Ochrobactrum_anthropi_FRAF13__.RAST.CDS.2885 and (Ochrobactrum_anthropi_FRAF13__.RAST.CDS.2885 or Ochrobactrum_anthropi_FRAF13__.RAST.CDS.2658 or Ochrobactrum_anthropi_FRAF13__.RAST.CDS.2471).
- ATP + CoA + tetradecanoate (n-C14:0) -> AMP + Diphosphate + Tetradecanoyl-CoA (n-C14:0CoA) in the cytoplasm. Fatty-Acid- Coenzyme A Ligase (Tetradecanoate) (EC 6.2.1.3), encoded by Ochrobactrum_anthropi_FRAF13__.RAST.CDS.3225 or Ochrobactrum_anthropi_FRAF13__.RAST.CDS.665.
- ATP + CoA + Hexadecanoate (n-C16:0) -> AMP + Palmitoyl-CoA (n-C16:0CoA) + Diphosphate in the cytoplasm. C160 Fatty Acid Activation (EC 6.2.1.3), encoded by Ochrobactrum_anthropi_FRAF13__.RAST.CDS.3225 or Ochrobactrum_anthropi_FRAF13__.RAST.CDS.665 or Ochrobactrum_anthropi_FRAF13__.RAST.CDS.370.
- ATP + CoA + Hexadecenoate (n-C16:1) <-> AMP + Hexadecenoyl-CoA (n-C16:1CoA) + Diphosphate in the cytoplasm. Fatty-Acid- Coenzyme A Ligase (Hexadecenoate), encoded by Ochrobactrum_anthropi_FRAF13__.RAST.CDS.665 or Ochrobactrum_anthropi_FRAF13__.RAST.CDS.3225.
- ATP + CoA + octadecanoate (n-C18:0) -> AMP + Diphosphate + Stearoyl-CoA (n-C18:0CoA) in the cytoplasm. C180 Fatty Acid Activation (EC 6.2.1.3), encoded by Ochrobactrum_anthropi_FRAF13__.RAST.CDS.665 or Ochrobactrum_anthropi_FRAF13__.RAST.CDS.3225.
- ATP + CoA + octadecenoate (n-C18:1) -> AMP + Octadecenoyl-CoA (n-C18:1CoA) + Diphosphate in the cytoplasm. C181 Fatty Acid Activation (EC 6.2.1.3), encoded by Ochrobactrum_anthropi_FRAF13__.RAST.CDS.665 or Ochrobactrum_anthropi_FRAF13__.RAST.CDS.3225.
- ATP + CoA + Fatty acid (Anteiso-C15:0) <-> fa4coa,Anteiso-C15:0 CoA Anteisopentadecanoyl-CoA + AMP + Diphosphate in the cytoplasm. fatty-acid--CoA ligase (ANTEISO15) (EC 6.2.1.3), encoded by Ochrobactrum_anthropi_FRAF13__.RAST.CDS.665 or Ochrobactrum_anthropi_FRAF13__.RAST.CDS.3225.
- ATP + CoA + Fatty acid (Anteiso-C17:0) <-> fa12coa,Anteiso-C17:0 CoA Anteisoheptadecanoyl-CoA + AMP + Diphosphate in the cytoplasm. fatty-acid--CoA ligase (ANTEISO17) (EC 6.2.1.3), encoded by Ochrobactrum_anthropi_FRAF13__.RAST.CDS.3225 or Ochrobactrum_anthropi_FRAF13__.RAST.CDS.665.
- ATP + CoA + Fatty acid (Iso-C14:0) <-> AMP + fa1coa,Iso-C14:0 CoA Isotetradecanoyl-CoA + Diphosphate in the cytoplasm. fatty-acid--CoA ligase (ISO14) (EC 6.2.1.3), encoded by Ochrobactrum_anthropi_FRAF13__.RAST.CDS.3225 or Ochrobactrum_anthropi_FRAF13__.RAST.CDS.665.
- ATP + CoA + Fatty acid (Iso-C15:0) <-> AMP + fa3coa,Iso-C15:0 CoA Isopentadecanoyl-CoA + Diphosphate in the cytoplasm. fatty-acid--CoA ligase (ISO15) (EC 6.2.1.3), encoded by Ochrobactrum_anthropi_FRAF13__.RAST.CDS.3225 or Ochrobactrum_anthropi_FRAF13__.RAST.CDS.665.
- ATP + CoA + Fatty acid (iso-C16:0) <-> AMP + fa6coa,Iso-C16:0 CoA Isohexadecanoyl-CoA + Diphosphate in the cytoplasm. fatty-acid--CoA ligase (ISO16) (EC 6.2.1.3), encoded by Ochrobactrum_anthropi_FRAF13__.RAST.CDS.665 or Ochrobactrum_anthropi_FRAF13__.RAST.CDS.3225.
- ATP + CoA + Fatty acid (Iso-C17:0) <-> AMP + fa11coa, Iso-C17:0 CoA Isoheptadecanoyl-CoA + Diphosphate in the cytoplasm. fatty-acid--CoA ligase (ISO17) (EC 6.2.1.3), encoded by Ochrobactrum_anthropi_FRAF13__.RAST.CDS.3225 or Ochrobactrum_anthropi_FRAF13__.RAST.CDS.665.
- Acetoacetyl-CoA + H+ + NADH <-> (S)-3-hydroxybutanoyl-CoA(4-) + NAD+ in the cytoplasm. 3-hydroxyacyl-CoA dehydrogenase (acetoacetyl-CoA) (EC 1.1.1.35), encoded by Ochrobactrum_anthropi_FRAF13__.RAST.CDS.2885 and (Ochrobactrum_anthropi_FRAF13__.RAST.CDS.2658 or Ochrobactrum_anthropi_FRAF13__.RAST.CDS.2471 or Ochrobactrum_anthropi_FRAF13__.RAST.CDS.2885).
- 3-Oxohexanoyl-CoA + H+ + NADH <-> (S)-3-Hydroxyhexanoyl-CoA + NAD+ in the cytoplasm. 3-hydroxyacyl-CoA dehydrogenase (3-oxohexanoyl-CoA) (EC 1.1.1.35), encoded by (Ochrobactrum_anthropi_FRAF13__.RAST.CDS.2471 or Ochrobactrum_anthropi_FRAF13__.RAST.CDS.2658 or Ochrobactrum_anthropi_FRAF13__.RAST.CDS.2885) and Ochrobactrum_anthropi_FRAF13__.RAST.CDS.2885.
- 3-Oxooctanoyl-CoA + H+ + NADH <-> (S)-3-Hydroxyoctanoyl-CoA + NAD+ in the cytoplasm. 3-hydroxyacyl-CoA dehydrogenase (3-oxooctanoyl-CoA) (EC 1.1.1.35), encoded by (Ochrobactrum_anthropi_FRAF13__.RAST.CDS.2658 or Ochrobactrum_anthropi_FRAF13__.RAST.CDS.2471 or Ochrobactrum_anthropi_FRAF13__.RAST.CDS.2885) and Ochrobactrum_anthropi_FRAF13__.RAST.CDS.2885.
- (S)-3-Hydroxyoctanoyl-CoA <-> H2O + trans-Oct-2-enoyl-CoA in the cytoplasm. 3-hydroxyacyl-CoA dehydratase (3-hydroxyoctanoyl-CoA) (EC 4.2.1.17), encoded by Ochrobactrum_anthropi_FRAF13__.RAST.CDS.827.
- 3-Oxodecanoyl-CoA + H+ + NADH <-> (S)-3-Hydroxydecanoyl-CoA + NAD+ in the cytoplasm. 3-hydroxyacyl-CoA dehydrogenase (3-oxodecanoyl-CoA) (EC 1.1.1.35), encoded by Ochrobactrum_anthropi_FRAF13__.RAST.CDS.2885 and (Ochrobactrum_anthropi_FRAF13__.RAST.CDS.2471 or Ochrobactrum_anthropi_FRAF13__.RAST.CDS.2658 or Ochrobactrum_anthropi_FRAF13__.RAST.CDS.2885).
- (S)-3-Hydroxydecanoyl-CoA <-> trans-Dec-2-enoyl-CoA + H2O in the cytoplasm. 3-hydroxyacyl-CoA dehydratase (3-hydroxydecanoyl-CoA) (EC 4.2.1.17), encoded by Ochrobactrum_anthropi_FRAF13__.RAST.CDS.827.
- 3-Oxododecanoyl-CoA + H+ + NADH <-> (S)-3-Hydroxydodecanoyl-CoA + NAD+ in the cytoplasm. 3-hydroxyacyl-CoA dehydrogenase (3-oxododecanoyl-CoA) (EC 1.1.1.35), encoded by (Ochrobactrum_anthropi_FRAF13__.RAST.CDS.2885 or Ochrobactrum_anthropi_FRAF13__.RAST.CDS.2471 or Ochrobactrum_anthropi_FRAF13__.RAST.CDS.2658) and Ochrobactrum_anthropi_FRAF13__.RAST.CDS.2885.
- (S)-3-Hydroxydodecanoyl-CoA <-> trans-Dodec-2-enoyl-CoA + H2O in the cytoplasm. 3-hydroxyacyl-CoA dehydratase (3-hydroxydodecanoyl-CoA) (EC 4.2.1.17), encoded by Ochrobactrum_anthropi_FRAF13__.RAST.CDS.827.
- 3-Oxotetradecanoyl-CoA + H+ + NADH <-> (S)-3-Hydroxytetradecanoyl-CoA + NAD+ in the cytoplasm. 3-hydroxyacyl-CoA dehydrogenase (3-oxotetradecanoyl-CoA) (EC 1.1.1.35), encoded by Ochrobactrum_anthropi_FRAF13__.RAST.CDS.2885 and (Ochrobactrum_anthropi_FRAF13__.RAST.CDS.2885 or Ochrobactrum_anthropi_FRAF13__.RAST.CDS.2658 or Ochrobactrum_anthropi_FRAF13__.RAST.CDS.2471).
- (S)-3-Hydroxytetradecanoyl-CoA <-> H2O + trans-Tetradec-2-enoyl-CoA in the cytoplasm. 3-hydroxyacyl-CoA dehydratase (3-hydroxytetradecanoyl-CoA) (EC 4.2.1.17), encoded by Ochrobactrum_anthropi_FRAF13__.RAST.CDS.827.
- 3-oxopalmitoyl-CoA(4-) + H+ + NADH <-> (S)-3-Hydroxyhexadecanoyl-CoA + NAD+ in the cytoplasm. 3-hydroxyacyl-CoA dehydrogenase (3-oxohexadecanoyl-CoA) (EC 1.1.1.35), encoded by (Ochrobactrum_anthropi_FRAF13__.RAST.CDS.2885 or Ochrobactrum_anthropi_FRAF13__.RAST.CDS.2658 or Ochrobactrum_anthropi_FRAF13__.RAST.CDS.2471) and Ochrobactrum_anthropi_FRAF13__.RAST.CDS.2885.
- (S)-3-Hydroxyhexadecanoyl-CoA <-> H2O + trans-Hexadec-2-enoyl-CoA in the cytoplasm. 3-hydroxyacyl-CoA dehydratase (3-hydroxyhexadecanoyl-CoA) (EC 4.2.1.17), encoded by Ochrobactrum_anthropi_FRAF13__.RAST.CDS.827.
- (3S)-3-Hydroxyadipyl-CoA + NAD+ -> H+ + NADH + 3-Oxoadipyl-CoA in the cytoplasm. 3-hydroxyadipyl-CoA dehydrogenase (NADH) (EC 1.1.1.35), encoded by (Ochrobactrum_anthropi_FRAF13__.RAST.CDS.2885 or Ochrobactrum_anthropi_FRAF13__.RAST.CDS.2658 or Ochrobactrum_anthropi_FRAF13__.RAST.CDS.2471) and Ochrobactrum_anthropi_FRAF13__.RAST.CDS.2885.
- Acetyl-ACP + H+ + Malonyl-[acyl-carrier protein] -> acyl carrier protein + Acetoacetyl-ACP + CO2 in the cytoplasm. beta-ketoacyl-ACP synthase (EC 2.3.1.41), encoded by ((Ochrobactrum_anthropi_FRAF13__.RAST.CDS.877 or Ochrobactrum_anthropi_FRAF13__.RAST.CDS.1130) and Ochrobactrum_anthropi_FRAF13__.RAST.CDS.3441) or Ochrobactrum_anthropi_FRAF13__.RAST.CDS.308.
- Acetoacetyl-ACP + H+ + NADPH <-> (3R)-3-Hydroxyacyl-[acyl-carrier protein] + NADP+ in the cytoplasm. 3-oxoacyl-[acyl-carrier-protein] reductase (n-C4:0) (EC 1.1.1.100), encoded by Ochrobactrum_anthropi_FRAF13__.RAST.CDS.2339 or Ochrobactrum_anthropi_FRAF13__.RAST.CDS.1840 or Ochrobactrum_anthropi_FRAF13__.RAST.CDS.164 or Ochrobactrum_anthropi_FRAF13__.RAST.CDS.4350 or Ochrobactrum_anthropi_FRAF13__.RAST.CDS.874 or Ochrobactrum_anthropi_FRAF13__.RAST.CDS.3880 or Ochrobactrum_anthropi_FRAF13__.RAST.CDS.2905 or Ochrobactrum_anthropi_FRAF13__.RAST.CDS.2201 or Ochrobactrum_anthropi_FRAF13__.RAST.CDS.161 or Ochrobactrum_anthropi_FRAF13__.RAST.CDS.3489 or Ochrobactrum_anthropi_FRAF13__.RAST.CDS.1281 or Ochrobactrum_anthropi_FRAF13__.RAST.CDS.3852 or Ochrobactrum_anthropi_FRAF13__.RAST.CDS.2645 or Ochrobactrum_anthropi_FRAF13__.RAST.CDS.4157 or Ochrobactrum_anthropi_FRAF13__.RAST.CDS.3447 or Ochrobactrum_anthropi_FRAF13__.RAST.CDS.4338.